Pyruvate metabolism in Actinomycetospora chiangmaiensis DSM 45062
Subsystem of EMBL GEMs Actinomycetospora chiangmaiensis DSM 45062, a genome-scale metabolic model of Actinomycetospora chiangmaiensis DSM 45062. It holds 10 reactions and 17 genes.
The model file names no subsystems; reactions are grouped by the subsystem or pathway that their identifiers have in BiGG, VMH, KEGG or MetaCyc, so a group may be only a fragment of its pathway.

- Acetate + ATP <-> Acetyl phosphate + ADP in the cytosol. Acetate kinase (EC 2.7.2.15), no gene assigned.
- Acetate + ATP + CoA -> Acetyl-CoA + AMP + Diphosphate in the cytosol. Acetyl-CoA synthetase (EC 6.2.1.1), encoded by WP_018331209.1 or WP_018331563.1 or WP_018332163.1 or WP_018332640.1 or WP_018334552.1.
- Acetaldehyde + CoA + NAD+ <-> Acetyl-CoA + H+ + NADH in the cytosol. Acetaldehyde dehydrogenase (acetylating) (EC 1.2.1.10), encoded by WP_018333852.1.
- Acetol + H+ + NADPH -> (S)-Propane-1,2-diol + NADP+ in the cytosol. Aldose reductase (acetol), no gene assigned.
- Reduced glutathione + D-Lactaldehyde + NAD+ <-> H+ + (R)-S-Lactoylglutathione + NADH in the cytosol. D-Lactaldehyde NAD+ oxidoreductase (glutathione-formylating), encoded by WP_018333742.1 or WP_018334013.1.
- L-Lactate + 2 Ferricytochrome c -> Pyruvate + 2 Ferrocytochrome c C42H53FeN8O6S2 in the cytosol. L LACD, encoded by WP_018332770.1.
- CoA + H+ + Pyruvate + Flavodoxin (oxidized) - obsolete -> Acetyl-CoA + CO2 + Flavodoxin (reduced) - obsolete in the cytosol. Pyruvate flavodoxin oxidoreductase (EC 1.2.7.-, 1.2.7.1), encoded by WP_018334398.1 and WP_026204486.1.
- H+ + Pyruvate -> Acetaldehyde + CO2 in the cytosol. Pyruvate decarboxylase (EC 4.1.1.1), encoded by WP_018333765.1.
- Acetaldehyde + H+ + NADH -> Ethanol + NAD+ in the cytosol. Alcohol dehydrogenase  reverse rxn  acetaldehyde   ethanol (EC 1.1.1.71), encoded by WP_018330248.1 or WP_051085949.1.
- Ethanol + NAD+ <-> Acetaldehyde + H+ + NADH in the cytosol. Alcohol dehydrogenase (ethanol) (EC 1.1.1.71), encoded by WP_018330248.1 or WP_018330678.1 or WP_018332348.1 or WP_018332361.1 or WP_018333765.1 or WP_018334013.1 or WP_051085949.1.